Organism: Adineta ricciae. Proteins placed by automatic annotation (unreviewed entries).

Member. Genes: XAT740_LOCUS14110 (A0A814I2B3)
  a 5'-end (N(2),N(7)-dimethyl 5'-triphosphoguanosine)-ribonucleoside in snoRNA + S-adenosyl-L-methionine = a 5'-end (N(2),N(2),N(7)-trimethyl 5'-triphosphoguanosine)-ribonucleoside in snoRNA + S-adenosyl-L-homocysteine + H(+) [RHEA:78507]
  a 5'-end (N(7)-methyl 5'-triphosphoguanosine)-ribonucleoside in snRNA + S-adenosyl-L-methionine = a 5'-end (N(2),N(7)-dimethyl 5'-triphosphoguanosine)-ribonucleoside in snRNA + S-adenosyl-L-homocysteine + H(+) [RHEA:78471]
  a 5'-end (N(2),N(7)-dimethyl 5'-triphosphoguanosine)-ribonucleoside in snRNA + S-adenosyl-L-methionine = a 5'-end (N(2),N(2),N(7)-trimethyl 5'-triphosphoguanosine)-ribonucleoside in snRNA + S-adenosyl-L-homocysteine + H(+) [RHEA:78479]
  a 5'-end (N(7)-methyl 5'-triphosphoguanosine)-ribonucleoside in snoRNA + S-adenosyl-L-methionine = a 5'-end (N(2),N(7)-dimethyl 5'-triphosphoguanosine)-ribonucleoside in snoRNA + S-adenosyl-L-homocysteine + H(+) [RHEA:78475]
Other members. Genes: XAT740_LOCUS11293 (A0A813RZ05), XAT740_LOCUS2815 (A0A813SAU0), XAT740_LOCUS9902 (A0A814C8X6), XAT740_LOCUS14051 (A0A814I5P4)

Pathway: protein neddylation (protein modification) in Adineta ricciae.
